Cellular respiration > tricarboxylic acid cycle > mitochondrial NAD-dependent malic enzyme
Magnolia biondii, MapMan bin assignment (PLAZA 5.0)

Identifier: 2.3.9
Parent bin: Cellular respiration > tricarboxylic acid cycle

Genes assigned to this bin (3):
- MBI04_g03332_MAGBIO
- MBI04_g08846_MAGBIO
- MBI18_g09780_MAGBIO
